Pyrimidine metabolism - Anaerostipes rhamnosivorans
KEGG pathway arf00240
Organism: Anaerostipes rhamnosivorans (Prokaryotes > Bacteria > Clostridia > Anaerostipes)
Projected from a reference pathway through KEGG orthologs, so not all of it need apply to this organism.
Class: Metabolism > Nucleotide metabolism

[Pyrimidine degradation, uracil => beta-alanine, thymine => 3-aminoisobutanoate (module M00046, complete in this genome)]
Step 1: Uracil <=> 5,6-Dihydrouracil. 5,6-Dihydrouracil + NAD+ <=> Uracil + NADH + H+ (R00977, EC 1.3.1.1). Catalysed by dihydropyrimidine dehydrogenase (NAD+) subunit PreT: AR1Y2_3414; dihydropyrimidine dehydrogenase (NAD+) subunit PreA: AR1Y2_3413.
Step 2: 5,6-Dihydrouracil <=> 3-Ureidopropionate. 5,6-Dihydrouracil + H2O <=> 3-Ureidopropionate (R02269, EC 3.5.2.2). Catalysed by dihydropyrimidinase: AR1Y2_2472, AR1Y2_3412.
Step 3: 3-Ureidopropionate => beta-Alanine. 3-Ureidopropionate + H2O <=> beta-Alanine + CO2 + Ammonia (R00905, EC 3.5.1.6). Catalysed by beta-ureidopropionase / N-carbamoyl-L-amino-acid hydrolase: AR1Y2_3409.
Step 4: New starting compound: Thymine <=> (R)-5,6-Dihydrothymine. (R)-5,6-Dihydrothymine + NAD+ <=> Thymine + NADH + H+ (R11026, EC 1.3.1.1). Catalysed by dihydropyrimidine dehydrogenase (NAD+) subunit PreT: AR1Y2_3414; dihydropyrimidine dehydrogenase (NAD+) subunit PreA: AR1Y2_3413.
Step 5: (R)-5,6-Dihydrothymine <=> (R)-3-Ureidoisobutyrate. (R)-5,6-Dihydrothymine + H2O <=> (R)-3-Ureidoisobutyrate (R03055, EC 3.5.2.2). Catalysed by dihydropyrimidinase: AR1Y2_2472, AR1Y2_3412.
Step 6: (R)-3-Ureidoisobutyrate => (R)-3-Amino-2-methylpropanoate. (R)-3-Ureidoisobutyrate + H2O <=> (R)-3-Amino-2-methylpropanoate + CO2 + Ammonia (R04666, EC 3.5.1.6). Catalysed by beta-ureidopropionase / N-carbamoyl-L-amino-acid hydrolase: AR1Y2_3409.

[De novo pyrimidine biosynthesis, glutamine (+ PRPP) => UMP (module M00051, complete in this genome)]
Step 1: L-Glutamine => Carbamoyl phosphate. 2 ATP + L-Glutamine + HCO3- + H2O <=> 2 ADP + Orthophosphate + L-Glutamate + Carbamoyl phosphate (R00575, EC 6.3.5.5). Catalysed by carbamoyl-phosphate synthase large subunit: AR1Y2_2643; carbamoyl-phosphate synthase small subunit: AR1Y2_2644.
Step 2: Carbamoyl phosphate => N-Carbamoyl-L-aspartate. Carbamoyl phosphate + L-Aspartate <=> Orthophosphate + N-Carbamoyl-L-aspartate (R01397, EC 2.1.3.2). Catalysed by aspartate carbamoyltransferase catalytic subunit: AR1Y2_1988; aspartate carbamoyltransferase regulatory subunit: AR1Y2_1987.
Step 3: N-Carbamoyl-L-aspartate <=> (S)-Dihydroorotate. (S)-Dihydroorotate + H2O <=> N-Carbamoyl-L-aspartate (R01993, EC 3.5.2.3). Catalysed by dihydroorotase: AR1Y2_2600.
Step 4: (S)-Dihydroorotate <=> Orotate. (S)-Dihydroorotate + NAD+ <=> Orotate + H+ + NADH (R01869, EC 1.3.1.14). Catalysed by dihydroorotate dehydrogenase (NAD+) catalytic subunit: AR1Y2_2589.
Step 5: Orotate + 5-Phospho-alpha-D-ribose 1-diphosphate <=> Orotidine 5'-phosphate. Orotidine 5'-phosphate + Diphosphate <=> Orotate + 5-Phospho-alpha-D-ribose 1-diphosphate (R01870, EC 2.4.2.10). Catalysed by orotate phosphoribosyltransferase: AR1Y2_2587.
Step 6: Orotidine 5'-phosphate => UMP. Orotidine 5'-phosphate <=> UMP + CO2 (R00965, EC 4.1.1.23). Catalysed by orotidine-5'-phosphate decarboxylase: AR1Y2_2591.

[Pyrimidine deoxyribonucleotide biosynthesis, UDP => dTTP (module M00938, partly present)]
Step 1: UDP => dUDP. dUDP + Thioredoxin disulfide + H2O <=> Thioredoxin + UDP (R02018, EC 1.17.4.1). Catalysed by ribonucleoside-diphosphate reductase alpha chain: AR1Y2_3313; ribonucleoside-diphosphate reductase beta chain: AR1Y2_3314.
Step 2: dUDP <=> dUTP. Reaction R02331. No gene is listed for this step.
Step 3: dUTP => dUMP. dUTP + H2O <=> dUMP + Diphosphate (R02100, EC 3.6.1.23). Catalysed by dUTP diphosphatase: AR1Y2_3505.
Step 4: dUMP => dTMP. dUMP + 5,10-Methylenetetrahydrofolate <=> Dihydrofolate + dTMP (R02101, EC 2.1.1.45). Catalysed by thymidylate synthase: AR1Y2_2728.
Step 5: dTMP => dTDP. ATP + dTMP <=> ADP + dTDP (R02094, EC 2.7.4.9). Catalysed by dTMP kinase: AR1Y2_0084.
Step 6: dTDP <=> dTTP. Reaction R02093. No gene is listed for this step.

[Pyrimidine ribonucleotide biosynthesis, UMP => UDP/UTP,CDP/CTP (module M00052, partly present)]
Step 1: UMP <=> UDP. ATP + UMP <=> ADP + UDP (R00158, EC 2.7.4.22). Catalysed by uridylate kinase: AR1Y2_1826.
Step 2: UDP <=> UTP. Reaction R00156. No gene is listed for this step.
Step 3: UTP => CTP. ATP + UTP + Ammonia <=> ADP + Orthophosphate + CTP (R00571, EC 6.3.4.2). Catalysed by CTP synthase: AR1Y2_3098. Alternatively: ATP + UTP + L-Glutamine + H2O <=> ADP + Orthophosphate + CTP + L-Glutamate (R00573, EC 6.3.4.2). Catalysed by CTP synthase: AR1Y2_3098.
Step 4: CTP <=> CDP. Reaction R00570. No gene is listed for this step.

[Further reactions]
Uracil => UMP. UMP + Diphosphate <=> Uracil + 5-Phospho-alpha-D-ribose 1-diphosphate (R00966, EC 2.4.2.9). Catalysed by uracil phosphoribosyltransferase: AR1Y2_2738.
Uridine => UMP. ATP + Uridine <=> ADP + UMP (R00964, EC 2.7.1.48). Catalysed by uridine kinase: AR1Y2_1401.
Uridine => UMP. UTP + Uridine <=> UDP + UMP (R00967). Catalysed by uridine kinase: AR1Y2_1401.
Uridine => UMP. GTP + Uridine <=> GDP + UMP (R00968, EC 2.7.1.48). Catalysed by uridine kinase: AR1Y2_1401.
Uridine => UMP. ITP + Uridine <=> IDP + UMP (R00970). Catalysed by uridine kinase: AR1Y2_1401.
Uridine <=> Uracil. Uridine + Orthophosphate <=> Uracil + alpha-D-Ribose 1-phosphate (R01876, EC 2.4.2.2). Catalysed by pyrimidine-nucleoside phosphorylase: AR1Y2_3496.
Uridine => UMP. dGTP + Uridine <=> dGDP + UMP (R01880). Catalysed by uridine kinase: AR1Y2_1401.
Uridine => UMP. dTTP + Uridine <=> dTDP + UMP (R02097). Catalysed by uridine kinase: AR1Y2_1401.
Uridine => UMP. dCTP + Uridine <=> dCDP + UMP (R02327). Catalysed by uridine kinase: AR1Y2_1401.
Uridine => UMP. dUTP + Uridine <=> dUDP + UMP (R02332). Catalysed by uridine kinase: AR1Y2_1401.
dUMP => dUDP. ATP + dUMP <=> ADP + dUDP (R02098, EC 2.7.4.9). Catalysed by dTMP kinase: AR1Y2_0084.
Deoxyuridine <=> Uracil. Deoxyuridine + Orthophosphate <=> Uracil + 2-Deoxy-D-ribose 1-phosphate (R02484, EC 2.4.2.2). Catalysed by pyrimidine-nucleoside phosphorylase: AR1Y2_3496.
Thymidine <=> Thymine + 2-Deoxy-D-ribose 1-phosphate. Thymidine + Orthophosphate <=> Thymine + 2-Deoxy-D-ribose 1-phosphate (R01570, EC 2.4.2.2). Catalysed by pyrimidine-nucleoside phosphorylase: AR1Y2_3496.
dTTP => dTMP. dTTP + H2O <=> dTMP + Diphosphate (R11323, EC 3.6.1.9). Catalysed by nucleoside triphosphate diphosphatase: AR1Y2_0359.
UTP => UMP. UTP + H2O <=> UMP + Diphosphate (R00662, EC 3.6.1.9). Catalysed by nucleoside triphosphate diphosphatase: AR1Y2_0359.
UTP => dUTP. UTP + Formate <=> dUTP + CO2 + H2O (R11635, EC 1.1.98.6). Catalysed by ribonucleoside-triphosphate reductase (formate): AR1Y2_1620, AR1Y2_3189, AR1Y2_3486.
CTP => CMP. CTP + H2O <=> CMP + Diphosphate (R00515, EC 3.6.1.9). Catalysed by nucleoside triphosphate diphosphatase: AR1Y2_0359.
Cytosine <=> Cytidine. Cytidine + Orthophosphate <=> Cytosine + alpha-D-Ribose 1-phosphate (R02296, EC 2.4.2.2). Catalysed by pyrimidine-nucleoside phosphorylase: AR1Y2_3496.
Cytidine => CMP. ATP + Cytidine <=> ADP + CMP (R00513, EC 2.7.1.48). Catalysed by uridine kinase: AR1Y2_1401.
Cytidine => CMP. UTP + Cytidine <=> UDP + CMP (R00516). Catalysed by uridine kinase: AR1Y2_1401.
CMP <=> CDP. ATP + CMP <=> ADP + CDP (R00512, EC 2.7.4.25). Catalysed by CMP/dCMP kinase: AR1Y2_1271, AR1Y2_1786.
CDP => dCDP. dCDP + Thioredoxin disulfide + H2O <=> Thioredoxin + CDP (R02024, EC 1.17.4.1). Catalysed by ribonucleoside-diphosphate reductase alpha chain: AR1Y2_3313; ribonucleoside-diphosphate reductase beta chain: AR1Y2_3314.
dCMP => dUMP. dCMP + H2O <=> dUMP + Ammonia (R01663, EC 3.5.4.12). Catalysed by dCMP deaminase: AR1Y2_3155.
dCMP <=> dCDP. ATP + dCMP <=> ADP + dCDP (R01665, EC 2.7.4.25). Catalysed by CMP/dCMP kinase: AR1Y2_1271, AR1Y2_1786.
Deoxycytidine => Deoxyuridine. Deoxycytidine + H2O <=> Deoxyuridine + Ammonia (R02485, EC 3.5.4.5). Catalysed by cytidine deaminase: AR1Y2_2308.
Cytidine => CMP. GTP + Cytidine <=> GDP + CMP (R00517, EC 2.7.1.48). Catalysed by uridine kinase: AR1Y2_1401.
Cytidine => CMP. dATP + Cytidine <=> dADP + CMP (R01548). Catalysed by uridine kinase: AR1Y2_1401.
Cytidine => Uridine. Cytidine + H2O <=> Uridine + Ammonia (R01878, EC 3.5.4.5). Catalysed by cytidine deaminase: AR1Y2_2308.
Cytidine => CMP. dGTP + Cytidine <=> dGDP + CMP (R02091). Catalysed by uridine kinase: AR1Y2_1401.
Cytidine => CMP. dCTP + Cytidine <=> dCDP + CMP (R02371). Catalysed by uridine kinase: AR1Y2_1401.
Cytidine => CMP. dUTP + Cytidine <=> dUDP + CMP (R02372). Catalysed by uridine kinase: AR1Y2_1401.
CTP => dCTP. CTP + Formate <=> dCTP + CO2 + H2O (R11636, EC 1.1.98.6). Catalysed by ribonucleoside-triphosphate reductase (formate): AR1Y2_1620, AR1Y2_3189, AR1Y2_3486.

[Modules complete in this genome]
Pyrimidine degradation, uracil => beta-alanine, thymine => 3-aminoisobutanoate (M00046)
De novo pyrimidine biosynthesis, glutamine (+ PRPP) => UMP (M00051)
